Organism: Kangiella profundi. Proteins placed by automatic annotation (unreviewed entries).

Sub-pathway: glutathione from L-cysteine and L-glutamate
Step 1 of 2: glutamate--cysteine ligase (EC 6.3.2.2). Genes: gshA (CW740_03735, A0A2K9ADD7)
  L-cysteine + L-glutamate + ATP = gamma-L-glutamyl-L-cysteine + ADP + phosphate + H(+) [RHEA:13285]
Step 2 of 2: glutathione synthase (EC 6.3.2.3). Genes: gshB (CW740_00870, A0A2K9AJQ4)
  gamma-L-glutamyl-L-cysteine + glycine + ATP = glutathione + ADP + phosphate + H(+) [RHEA:13557]

Pathway: glutathione biosynthesis (sulfur metabolism) in Kangiella profundi.
